Pathway: Thiamine metabolism - Micromonospora carbonacea
KEGG pathway mcab00730
Organism: Micromonospora carbonacea (Prokaryotes > Bacteria > Actinomycetota > Micromonospora)
The steps and any description are KEGG's general ones. This genome's genes are matched to them by orthology.
Class: Metabolism > Metabolism of cofactors and vitamins

## Thiamine biosynthesis, prokaryotes, AIR (+ DXP/tyrosine) => TMP/TPP (module M00127, partly present)
1. Sulfur-carrier protein => Adenylyl-[sulfur-carrier protein]. Reaction R07459. No gene is listed for this step.
2. Adenylyl-[sulfur-carrier protein] => Thiocarboxy-[sulfur-carrier protein]. Reaction R07461. No gene is listed for this step.
3. New starting compound: L-Tyrosine => Iminoglycine. L-Tyrosine + S-Adenosyl-L-methionine + Reduced acceptor <=> Iminoglycine + 4-Cresol + 5'-Deoxyadenosine + L-Methionine + Acceptor (R10246, EC 4.1.99.19). Catalysed by 2-iminoacetate synthase: nocL (HXZ27_30240).
4. 1-Deoxy-D-xylulose 5-phosphate + Iminoglycine + Thiocarboxy-[sulfur-carrier protein] => 2-[(2R,5Z)-2-Carboxy-4-methylthiazol-5(2H)-ylidene]ethyl phosphate. 1-Deoxy-D-xylulose 5-phosphate + Iminoglycine + Thiocarboxy-[sulfur-carrier protein] <=> 2-[(2R,5Z)-2-Carboxy-4-methylthiazol-5(2H)-ylidene]ethyl phosphate + Sulfur-carrier protein + 2 H2O (R10247, EC 2.8.1.10). Catalysed by thiazole synthase: HXZ27_27440.
5. 2-[(2R,5Z)-2-Carboxy-4-methylthiazol-5(2H)-ylidene]ethyl phosphate => 2-(2-Carboxy-4-methylthiazol-5-yl)ethyl phosphate. Reaction R09977. No gene is listed for this step.
6. New starting compound: Aminoimidazole ribotide => 4-Amino-2-methyl-5-(phosphooxymethyl)pyrimidine. Aminoimidazole ribotide + S-Adenosyl-L-methionine <=> 4-Amino-2-methyl-5-(phosphooxymethyl)pyrimidine + 5'-Deoxyadenosine + L-Methionine + Formate + CO (R03472, EC 4.1.99.17). Catalysed by phosphomethylpyrimidine synthase: thiC (HXZ27_27420).
7. 4-Amino-2-methyl-5-(phosphooxymethyl)pyrimidine => 4-Amino-5-hydroxymethyl-2-methylpyrimidine diphosphate. ATP + 4-Amino-2-methyl-5-(phosphooxymethyl)pyrimidine <=> ADP + 4-Amino-5-hydroxymethyl-2-methylpyrimidine diphosphate (R04509, EC 2.7.4.7). Catalysed by hydroxymethylpyrimidine/phosphomethylpyrimidine kinase: thiD (HXZ27_27425).
8. 4-Amino-5-hydroxymethyl-2-methylpyrimidine diphosphate + 2-(2-Carboxy-4-methylthiazol-5-yl)ethyl phosphate => Thiamin monophosphate. 4-Amino-5-hydroxymethyl-2-methylpyrimidine diphosphate + 2-(2-Carboxy-4-methylthiazol-5-yl)ethyl phosphate <=> Thiamin monophosphate + Diphosphate + CO2 (R10712, EC 2.5.1.3). Catalysed by thiamine-phosphate pyrophosphorylase: HXZ27_27455.
9. Thiamin monophosphate => Thiamin diphosphate. ATP + Thiamin monophosphate <=> ADP + Thiamin diphosphate (R00617, EC 2.7.4.16). Catalysed by thiamine-monophosphate kinase: HXZ27_07960.

## Thiamine salvage pathway, HMP/HET => TMP (module M00899, partly present)
1. 5-(2-Hydroxyethyl)-4-methylthiazole => 4-Methyl-5-(2-phosphooxyethyl)thiazole. Reaction R04448. No gene is listed for this step.
2. New starting compound: 4-Amino-5-hydroxymethyl-2-methylpyrimidine => 4-Amino-2-methyl-5-(phosphooxymethyl)pyrimidine. ATP + 4-Amino-5-hydroxymethyl-2-methylpyrimidine <=> ADP + 4-Amino-2-methyl-5-(phosphooxymethyl)pyrimidine (R03471, EC 2.7.1.49). Catalysed by hydroxymethylpyrimidine/phosphomethylpyrimidine kinase: thiD.
3. 4-Amino-2-methyl-5-(phosphooxymethyl)pyrimidine => 4-Amino-5-hydroxymethyl-2-methylpyrimidine diphosphate. Reaction R04509 (thiD), as in step 7 of module M00127.
4. 4-Amino-5-hydroxymethyl-2-methylpyrimidine diphosphate + 4-Methyl-5-(2-phosphooxyethyl)thiazole => Thiamin monophosphate. 4-Amino-5-hydroxymethyl-2-methylpyrimidine diphosphate + 4-Methyl-5-(2-phosphooxyethyl)thiazole <=> Diphosphate + Thiamin monophosphate (R03223, EC 2.5.1.3). Catalysed by thiamine-phosphate pyrophosphorylase: HXZ27_27455.

## Further reactions
  Glycine => Iminoglycine. Glycine + Oxygen <=> Iminoglycine + Hydrogen peroxide (R07463, EC 1.4.3.19). Catalysed by glycine oxidase: thiO (HXZ27_27450).
  Thiamin monophosphate => Thiamine. Thiamin monophosphate + H2O <=> Thiamine + Orthophosphate (R02135, EC 3.1.3.100). Catalysed by ribosome biogenesis GTPase / thiamine phosphate phosphatase: rsgA (HXZ27_22060), rsgA (HXZ27_26410).
  Thiamin diphosphate => Thiamin monophosphate. Thiamin diphosphate + H2O <=> Thiamin monophosphate + Orthophosphate (R00615, EC 3.6.1.-). Catalysed by ribosome biogenesis GTPase / thiamine phosphate phosphatase: rsgA.
  Thiamin diphosphate => Thiamin triphosphate. Thiamin diphosphate + ADP <=> Thiamin triphosphate + AMP (R11319, EC 2.7.4.3). Catalysed by adenylate kinase: HXZ27_27535.
  D-Glyceraldehyde 3-phosphate + Pyruvate => 1-Deoxy-D-xylulose 5-phosphate. Pyruvate + D-Glyceraldehyde 3-phosphate <=> 1-Deoxy-D-xylulose 5-phosphate + CO2 (R05636, EC 2.2.1.7). Catalysed by 1-deoxy-D-xylulose-5-phosphate synthase: HXZ27_09310.
  [Enzyme]-cysteine + L-Cysteine => [Enzyme]-S-sulfanylcysteine. [Enzyme]-cysteine + L-Cysteine <=> [Enzyme]-S-sulfanylcysteine + L-Alanine (R07460, EC 2.8.1.7). Catalysed by cysteine desulfurase: HXZ27_07475, HXZ27_15480, HXZ27_23135.
